Clusters of the STRING functional association network
Organism: Phaseolus vulgaris
Each line gives the genes, then the name.

D3W147_PHAVU, V7AX30_PHAVU, V7CFG7_PHAVU, V7CS63_PHAVU, V7CSS6_PHAVU -> Mixed, incl. Protein of unknown function (DUF642), and Transcription factor PRE
D3W146_PHAVU, V7AMN8_PHAVU, V7BFY3_PHAVU, V7BY08_PHAVU, PHAVU_L004000g -> Mixed, incl. Bap31/Bap29 transmembrane region, and Non-specific lipid-transfer protein type 2
V7AQC6_PHAVU, V7AT03_PHAVU, V7B1X6_PHAVU, V7BEC1_PHAVU, V7CNI6_PHAVU -> Mixed, incl. XS domain, and Proton-transporting ATP synthase complex, coupling factor F(o)
V7AHX5_PHAVU, V7B6D3_PHAVU, V7B8I1_PHAVU, V7BSP9_PHAVU, V7CK62_PHAVU, V7D1B4_PHAVU -> Mixed, incl. Transcription factor PRE, and Hydrophobic seed protein domain
V7AHI2_PHAVU, V7AMJ3_PHAVU, V7ATK8_PHAVU, V7ATX2_PHAVU, V7AWM9_PHAVU, V7AYK2_PHAVU, V7AZQ3_PHAVU, V7B6M7_PHAVU, V7BA29_PHAVU, V7BHR0_PHAVU, V7C1Y6_PHAVU, V7C344_PHAVU, V7C5Z0_PHAVU, V7C6M3_PHAVU, V7C882_PHAVU, V7C8J0_PHAVU, V7CM75_PHAVU, V7CXR5_PHAVU, V7CYC3_PHAVU, V7CZ49_PHAVU, V7CZL5_PHAVU -> Mostly uncharacterized, incl. Plant protein of unknown function, and Regulation of nucleus size
V7AMJ3_PHAVU, V7ATK8_PHAVU, V7AYK2_PHAVU, V7AZQ3_PHAVU, V7B6M7_PHAVU, V7BHR0_PHAVU, V7C344_PHAVU, V7C5Z0_PHAVU, V7C6M3_PHAVU, V7CZ49_PHAVU -> Mixed, incl. Protein FERTILITY RESTORER RF2-like, and Domain of unknown function DUF4408
V7AMJ3_PHAVU, V7ATK8_PHAVU, V7B6M7_PHAVU, V7C344_PHAVU, V7CZ49_PHAVU -> Hydrophobic seed protein domain, and Plant non-specific lipid-transfer protein/Par allergen
V7ACV4_PHAVU, V7AJU9_PHAVU, V7ARJ2_PHAVU, V7AVD8_PHAVU, V7CLN5_PHAVU, V7CVN9_PHAVU, V7D214_PHAVU -> Mixed, incl. Queuine tRNA-ribosyltransferase, and Methylthiotransferase
V7AYK2_PHAVU, V7AZQ3_PHAVU, V7BHR0_PHAVU, V7C5Z0_PHAVU, V7C6M3_PHAVU -> Mixed, incl. Protein FERTILITY RESTORER RF2-like, and Domain of unknown function DUF4408
V7AHI2_PHAVU, V7ATX2_PHAVU, V7CM75_PHAVU, V7CXR5_PHAVU, V7CYC3_PHAVU -> Mixed, incl. Regulation of nucleus size, and KIP1-like protein
V7AIE9_PHAVU, V7ARQ9_PHAVU, V7B873_PHAVU, V7BC35_PHAVU, V7BMT3_PHAVU, V7BP96_PHAVU, V7BRA7_PHAVU, V7BSN8_PHAVU, V7BYQ2_PHAVU, V7C483_PHAVU, V7C8D3_PHAVU -> Mostly uncharacterized, incl. Regulation of epidermal cell division, and Phytosulfokine
V7BC35_PHAVU, V7BP96_PHAVU, V7BRA7_PHAVU, V7C483_PHAVU, V7C8D3_PHAVU -> Mixed, incl. Phytosulfokine, and Plant protein of unknown function
T2DLQ3_PHAVU, V7AWC0_PHAVU, V7AXJ0_PHAVU, V7B479_PHAVU, V7BC89_PHAVU, V7BF17_PHAVU, V7BHL9_PHAVU, V7BMP9_PHAVU, V7BNV6_PHAVU, V7BQI4_PHAVU, V7BYP3_PHAVU, V7C645_PHAVU, V7CA91_PHAVU, V7CAK9_PHAVU, V7CGE1_PHAVU, V7CIR2_PHAVU, V7CKB4_PHAVU, V7CKL7_PHAVU, V7CKW5_PHAVU, V7CRW1_PHAVU, V7CVA5_PHAVU, V7D043_PHAVU -> Mostly uncharacterized, incl. Regulation of cell cycle checkpoint, and Protein PHOX1-4
T2DLQ3_PHAVU, V7AWC0_PHAVU, V7B479_PHAVU, V7BC89_PHAVU, V7BF17_PHAVU, V7BHL9_PHAVU, V7BNV6_PHAVU, V7BQI4_PHAVU, V7C645_PHAVU, V7CA91_PHAVU, V7CAK9_PHAVU, V7CGE1_PHAVU, V7CKB4_PHAVU, V7CKL7_PHAVU, V7CRW1_PHAVU, V7D043_PHAVU -> Mostly uncharacterized, incl. Transport of virus in multicellular host, and Protein ROH1-like
V7AWC0_PHAVU, V7B479_PHAVU, V7BF17_PHAVU, V7BHL9_PHAVU, V7BNV6_PHAVU, V7C645_PHAVU, V7CA91_PHAVU, V7CAK9_PHAVU, V7CKL7_PHAVU, V7CRW1_PHAVU, V7D043_PHAVU -> Mostly uncharacterized, incl. Transport of virus in multicellular host, and Protein ROH1-like
V7AWC0_PHAVU, V7B479_PHAVU, V7BF17_PHAVU, V7C645_PHAVU, V7CAK9_PHAVU, V7CKL7_PHAVU -> Mixed, incl. Protein OCTOPUS-like, and Protein of unknown function DUF1666
T2DLQ3_PHAVU, V7BC89_PHAVU, V7BQI4_PHAVU, V7CGE1_PHAVU, V7CKB4_PHAVU -> Glycosyl hydrolases family 28, and PADRE domain
V7AUI0_PHAVU, V7AVR3_PHAVU, V7AWX6_PHAVU, V7AXU1_PHAVU, V7BV62_PHAVU, V7BXV0_PHAVU, V7CED1_PHAVU, V7CEX7_PHAVU, V7CHH4_PHAVU, V7CHT8_PHAVU, V7CIX7_PHAVU, V7CJ08_PHAVU, V7D0Z0_PHAVU -> Mixed, incl. Wound-induced protein, and BZR family
V7AVR3_PHAVU, V7AWX6_PHAVU, V7AXU1_PHAVU, V7BV62_PHAVU, V7CEX7_PHAVU -> Mixed, incl. BURP domain, and Wound-induced protein
V7BXV0_PHAVU, V7CHT8_PHAVU, V7CIX7_PHAVU, V7CJ08_PHAVU, V7D0Z0_PHAVU -> Mixed, incl. BZR family, and Wound-induced protein
V7B715_PHAVU, V7BL58_PHAVU, V7CEG9_PHAVU, V7CFY0_PHAVU, V7CPG0_PHAVU -> Mixed, incl. S-locus-specific glycoprotein/EP1, and Protein NDR1-like
T2DMZ8_PHAVU, V7B386_PHAVU, V7BGV8_PHAVU, V7BHN8_PHAVU, V7CM72_PHAVU -> Mixed, incl. Cell junction assembly, and Transport of virus in multicellular host
V7ADU1_PHAVU, V7AEP7_PHAVU, V7AH53_PHAVU, V7AIS8_PHAVU, V7AJF6_PHAVU, V7ALC7_PHAVU, V7AT36_PHAVU, V7AU21_PHAVU, V7AVH3_PHAVU, V7AVJ8_PHAVU, V7AX63_PHAVU, V7AXQ0_PHAVU, V7AY78_PHAVU, V7AZ29_PHAVU, V7B2G5_PHAVU, V7B3V7_PHAVU, V7B9N5_PHAVU, V7BBD0_PHAVU, V7BCZ3_PHAVU, V7BCZ7_PHAVU, V7BJ52_PHAVU, V7BMH7_PHAVU, V7BP47_PHAVU, V7BQK2_PHAVU, V7BS78_PHAVU, V7BU30_PHAVU, V7BVG7_PHAVU, V7BX12_PHAVU, V7BXD9_PHAVU, V7C649_PHAVU, V7C7G2_PHAVU, V7CA33_PHAVU, V7CB17_PHAVU, V7CC41_PHAVU, V7CCG4_PHAVU, V7CCH1_PHAVU, V7CCY5_PHAVU, V7CE30_PHAVU, V7CEP7_PHAVU, V7CIQ4_PHAVU, V7CPA9_PHAVU, V7CQ33_PHAVU, V7CQW5_PHAVU, V7CRG2_PHAVU, V7CRH0_PHAVU, V7CS53_PHAVU, V7CSX8_PHAVU, V7CSY3_PHAVU, V7CVL2_PHAVU, V7CWJ1_PHAVU, V7CXT9_PHAVU, V7D040_PHAVU -> Mixed, incl. GTP binding domain, and Pseudouridine synthase, catalytic domain superfamily
V7AM59_PHAVU, V7ANX0_PHAVU, V7AQ00_PHAVU, V7AU80_PHAVU, V7AVR5_PHAVU, V7B084_PHAVU, V7B2J9_PHAVU, V7B2Z4_PHAVU, V7B854_PHAVU, V7BBN3_PHAVU, V7BD17_PHAVU, V7BKS6_PHAVU, V7BNX2_PHAVU, V7BQT3_PHAVU, V7BWC5_PHAVU, V7BXE2_PHAVU, V7BXG6_PHAVU, V7BY29_PHAVU, V7BZZ0_PHAVU, V7C0N9_PHAVU, V7C139_PHAVU, V7C6I3_PHAVU, V7C8D6_PHAVU, V7C8L3_PHAVU, V7C9N7_PHAVU, V7CGG0_PHAVU, V7CIF7_PHAVU, V7CIL1_PHAVU, V7CKG9_PHAVU, V7CMP9_PHAVU, V7CT79_PHAVU, V7CY49_PHAVU, PHAVU_L011300g -> Mostly uncharacterized, incl. Transmembrane protein At5g59350-like, and Membrane-associated kinase regulator 2/5
V7ANX0_PHAVU, V7AQ00_PHAVU, V7AU80_PHAVU, V7AVR5_PHAVU, V7BBN3_PHAVU, V7BD17_PHAVU, V7BKS6_PHAVU, V7BNX2_PHAVU, V7BQT3_PHAVU, V7BXG6_PHAVU, V7BY29_PHAVU, V7BZZ0_PHAVU, V7C0N9_PHAVU, V7C6I3_PHAVU, V7C9N7_PHAVU, V7CIL1_PHAVU, V7CKG9_PHAVU, V7CMP9_PHAVU, V7CT79_PHAVU, V7CY49_PHAVU, PHAVU_L011300g -> Mixed, incl. Membrane-associated kinase regulator 2/5, and Protein of unknown function DUF761, plant
V7AU80_PHAVU, V7AVR5_PHAVU, V7BBN3_PHAVU, V7BD17_PHAVU, V7BKS6_PHAVU, V7BNX2_PHAVU, V7BXG6_PHAVU, V7BY29_PHAVU, V7C6I3_PHAVU, V7C9N7_PHAVU, V7CIL1_PHAVU, V7CKG9_PHAVU, V7CMP9_PHAVU, V7CT79_PHAVU, PHAVU_L011300g -> Mixed, incl. Membrane-associated kinase regulator 2/5, and Protein BRANCHLESS TRICHOME-like
V7AVR5_PHAVU, V7BD17_PHAVU, V7BKS6_PHAVU, V7BY29_PHAVU, V7C6I3_PHAVU, V7C9N7_PHAVU, V7CIL1_PHAVU, V7CMP9_PHAVU, V7CT79_PHAVU, PHAVU_L011300g -> Mixed, incl. Membrane-associated kinase regulator 2/5, and Focadhesin/RST1
V7ADU1_PHAVU, V7AJF6_PHAVU, V7AT36_PHAVU, V7AU21_PHAVU, V7AY78_PHAVU, V7AZ29_PHAVU, V7B3V7_PHAVU, V7BCZ3_PHAVU, V7BCZ7_PHAVU, V7BMH7_PHAVU, V7BP47_PHAVU, V7BQK2_PHAVU, V7BS78_PHAVU, V7BX12_PHAVU, V7C7G2_PHAVU, V7CA33_PHAVU, V7CCY5_PHAVU, V7CE30_PHAVU, V7CEP7_PHAVU, V7CIQ4_PHAVU, V7CQW5_PHAVU, V7CRH0_PHAVU, V7CS53_PHAVU, V7CVL2_PHAVU, V7CXT9_PHAVU, V7D040_PHAVU -> GTP binding domain, and Enzyme-directed rRNA pseudouridine synthesis
V7AVR5_PHAVU, V7BY29_PHAVU, V7C6I3_PHAVU, V7C9N7_PHAVU, V7CMP9_PHAVU -> Mixed, incl. Membrane-associated kinase regulator 2/5, and Protein of unknown function DUF761, plant
V7AT36_PHAVU, V7AU21_PHAVU, V7AY78_PHAVU, V7AZ29_PHAVU, V7B3V7_PHAVU, V7BCZ3_PHAVU, V7BCZ7_PHAVU, V7BMH7_PHAVU, V7BP47_PHAVU, V7BQK2_PHAVU, V7BS78_PHAVU, V7BX12_PHAVU, V7CA33_PHAVU, V7CE30_PHAVU, V7CEP7_PHAVU, V7CIQ4_PHAVU, V7CQW5_PHAVU, V7CRH0_PHAVU, V7CS53_PHAVU, V7CXT9_PHAVU, V7D040_PHAVU -> Enzyme-directed rRNA pseudouridine synthesis, and GTP binding domain
V7AU80_PHAVU, V7BBN3_PHAVU, V7BNX2_PHAVU, V7BXG6_PHAVU, V7CKG9_PHAVU -> Mixed, incl. Protein BRANCHLESS TRICHOME-like, and Sterile alpha motif/pointed domain superfamily
V7ANX0_PHAVU, V7AQ00_PHAVU, V7BQT3_PHAVU, V7BZZ0_PHAVU, V7C0N9_PHAVU, V7CY49_PHAVU -> Mixed, incl. Protein of unknown function, DUF573, and Protein of unknown function DUF761, plant
V7AM59_PHAVU, V7B084_PHAVU, V7B2J9_PHAVU, V7B2Z4_PHAVU, V7B854_PHAVU, V7BWC5_PHAVU, V7BXE2_PHAVU, V7C139_PHAVU, V7C8D6_PHAVU, V7C8L3_PHAVU, V7CGG0_PHAVU, V7CIF7_PHAVU -> Mixed, incl. Transmembrane protein At5g59350-like, and CRIB domain-containing protein RIC2/4
V7B854_PHAVU, V7BWC5_PHAVU, V7C8D6_PHAVU, V7CGG0_PHAVU, V7CIF7_PHAVU -> Mixed, incl. Transmembrane protein At5g59350-like, and 3-deoxy-7-phosphoheptulonate synthase activity
V7AT36_PHAVU, V7AU21_PHAVU, V7AY78_PHAVU, V7AZ29_PHAVU, V7B3V7_PHAVU, V7BCZ3_PHAVU, V7BMH7_PHAVU, V7BP47_PHAVU, V7BQK2_PHAVU, V7CA33_PHAVU, V7CE30_PHAVU, V7CEP7_PHAVU, V7CIQ4_PHAVU, V7CQW5_PHAVU, V7CXT9_PHAVU, V7D040_PHAVU -> Mixed, incl. Enzyme-directed rRNA pseudouridine synthesis, and GTP-binding protein, ribosome biogenesis, YsxC
V7B2J9_PHAVU, V7B2Z4_PHAVU, V7BXE2_PHAVU, V7C139_PHAVU, V7C8L3_PHAVU -> Mixed, incl. FCS-Like Zinc finger 10/11, and Transmembrane protein At5g59350-like
V7AEH0_PHAVU, V7AJA5_PHAVU, V7AP30_PHAVU, V7APM6_PHAVU, V7ATP0_PHAVU, V7AV15_PHAVU, V7B144_PHAVU, V7B180_PHAVU, V7B5C5_PHAVU, V7BGN1_PHAVU, V7BI05_PHAVU, V7BJ07_PHAVU, V7BNR0_PHAVU, V7BVC2_PHAVU, V7BWQ6_PHAVU, V7BWR9_PHAVU, V7BXL4_PHAVU, V7BZU6_PHAVU, V7C133_PHAVU, V7C1B7_PHAVU, V7C4X1_PHAVU, V7CAR9_PHAVU, V7CAW0_PHAVU, V7CBT0_PHAVU, V7CKT5_PHAVU, V7CKZ9_PHAVU, V7CQN3_PHAVU, V7CTB4_PHAVU, V7CTU8_PHAVU, V7CYD9_PHAVU, V7CZP9_PHAVU, PHAVU_L010700g -> Mostly uncharacterized, incl. IRK-interacting protein-like, and Interactor of constitutive active ROPs
V7AJA5_PHAVU, V7AP30_PHAVU, V7APM6_PHAVU, V7ATP0_PHAVU, V7AV15_PHAVU, V7B144_PHAVU, V7B5C5_PHAVU, V7BGN1_PHAVU, V7BI05_PHAVU, V7BVC2_PHAVU, V7BXL4_PHAVU, V7BZU6_PHAVU, V7CAR9_PHAVU, V7CKT5_PHAVU, V7CKZ9_PHAVU, V7CQN3_PHAVU, V7CTB4_PHAVU, V7CYD9_PHAVU, V7CZP9_PHAVU -> Mostly uncharacterized, incl. Protein BPS1, chloroplastic, and SMN complex
V7AP30_PHAVU, V7ATP0_PHAVU, V7B144_PHAVU, V7B5C5_PHAVU, V7BGN1_PHAVU, V7BI05_PHAVU, V7BXL4_PHAVU, V7CKT5_PHAVU, V7CQN3_PHAVU, V7CTB4_PHAVU, V7CZP9_PHAVU -> Mostly uncharacterized, incl. At1g76070-like, and Protein LONGIFOLIA 1/2
V7B144_PHAVU, V7BGN1_PHAVU, V7BXL4_PHAVU, V7CKT5_PHAVU, V7CZP9_PHAVU -> Mixed, incl. Protein LONGIFOLIA 1/2, and NFD6/NOXY2-like
